Prephenate biosynthesis in Letharia lupina

Class: Metabolic intermediate biosynthesis. Proteins placed by automatic annotation (unreviewed entries).

Sub-pathway: prephenate from chorismate
Step 1 of 1: chorismate mutase (EC 5.4.99.5). Genes: HO133_007310 (A0A8H6FIK3)
  chorismate = prephenate [RHEA:13897]
